MapMan bin: Coenzyme metabolism > NAD/NADP biosynthesis > Preiss-Handler salvage pathway > nicotinamidase (NIC)
Species: Glycine max
Database: MapMan bin assignment (PLAZA 5.0)
Identifier: 7.9.2.1
Parent bin: Coenzyme metabolism > NAD/NADP biosynthesis > Preiss-Handler salvage pathway

Genes assigned to this bin (3):
- LOC100783081 (nicotinamidase 2)
- LOC100796282 (nicotinamidase 1)
- LOC100814228 (cysteine hydrolases superfamily protein)
